A KEGG organism pathway
Organism: Armigeres subalbatus (Eukaryotes > Animals > Insects > Diptera)
Genes are placed on KEGG's reference pathway by orthology. The organism may not use every step.

## Reactions
Lactosylceramide => Globotriaosylceramide. UDP-D-galactose + Lactosylceramide <=> UDP + Globotriaosylceramide (R05960, EC 2.4.1.228). Catalysed by lactosylceramide 4-alpha-galactosyltransferase: 134213611, 134217342.
Globoside => Globotriaosylceramide. H2O + Globoside <=> N-Acetyl-D-galactosamine + Globotriaosylceramide (R05963, EC 3.2.1.52). Catalysed by hexosaminidase: Hexo2 (134208166), Hexo1 (134209278), 134212111.
Forssman antigen => Globoside. H2O + Forssman antigen <=> N-Acetyl-D-galactosamine + Globoside (R05966, EC 3.2.1.49). Catalysed by alpha-N-acetylgalactosaminidase: 134212433, 134213934.
Globoside => IV4-alpha-Gal-Gb4Cer. UDP-D-galactose + Globoside <=> UDP + IV4-alpha-Gal-Gb4Cer (R11376, EC 2.4.1.228). Catalysed by lactosylceramide 4-alpha-galactosyltransferase: 134213611, 134217342.
NORint => NOR2 antigen. UDP-D-galactose + NORint <=> UDP + NOR2 antigen (R11377, EC 2.4.1.228). Catalysed by lactosylceramide 4-alpha-galactosyltransferase: 134213611, 134217342.

This pathway is Glycosphingolipid biosynthesis - globo and isoglobo series - Armigeres subalbatus.
KEGG pathway asua00603
Class: Metabolism > Glycan biosynthesis and metabolism
